Pathway: RNA polymerase - Methanohalophilus halophilus
KEGG pathway mhaz03020
Organism: Methanohalophilus halophilus (Prokaryotes > Archaea > Methanobacteriota > Methanohalophilus)
Genes are placed on KEGG's reference pathway by orthology. The organism may not use every step.
Class: Genetic Information Processing > Transcription

## Genes
BHR79_00765: DNA-directed RNA polymerase subunit B [K03044; EC 2.7.7.6]
BHR79_00770: DNA-directed RNA polymerase subunit B'' [K03045; EC 2.7.7.6]
BHR79_00760: DNA-directed RNA polymerase subunit A' [K03041; EC 2.7.7.6]
BHR79_00755: DNA-directed RNA polymerase subunit A'' [K03042; EC 2.7.7.6]
BHR79_07330: DNA-directed RNA polymerase subunit D [K03047; EC 2.7.7.6]
BHR79_04980: DNA-directed RNA polymerase subunit L [K03056; EC 2.7.7.6]
BHR79_00975: DNA-directed RNA polymerase [K03049; EC 2.7.7.6]
BHR79_08420: DNA-directed RNA polymerase subunit F [K03051; EC 2.7.7.6]
BHR79_00775: DNA-directed RNA polymerase subunit H [K03053; EC 2.7.7.6]
rpoK (BHR79_05995): DNA-directed RNA polymerase subunit K [K03055; EC 2.7.7.6]
BHR79_06005: DNA-directed RNA polymerase subunit N [K03058; EC 2.7.7.6]
